MapMan bin: Multi-process regulation > TOR (Target Of Rapamycin) signalling > TOR kinase substrates
Species: Saccharum spontaneum
Database: MapMan bin assignment (PLAZA 5.0)
Identifier: 27.10.2
Parent bin: Multi-process regulation > TOR (Target Of Rapamycin) signalling
Child terms with annotated genes: Multi-process regulation > TOR (Target Of Rapamycin) signalling > TOR kinase substrates > TOR-dependent ribosomal protein S6 kinase (S6K) (6); Multi-process regulation > TOR (Target Of Rapamycin) signalling > TOR kinase substrates > S6K-dependent protein translation regulator (MRF) (11)

Multi-process regulation > TOR (Target Of Rapamycin) signalling > TOR kinase substrates > TOR-dependent ribosomal protein S6 kinase (S6K) (6):
- Sspon.01G0009000-1A
- Sspon.01G0009000-1P
- Sspon.01G0009000-2B
- Sspon.01G0009000-3C
- Sspon.01G0009000-3P
- Sspon.01G0009000-4D

Multi-process regulation > TOR (Target Of Rapamycin) signalling > TOR kinase substrates > S6K-dependent protein translation regulator (MRF) (11):
Sspon.01G0006330-1A, Sspon.01G0006330-2B, Sspon.05G0008480-1A, Sspon.05G0008480-2B, Sspon.05G0008480-3C, Sspon.05G0008480-4D, Sspon.06G0012450-1A, Sspon.06G0012450-2B, Sspon.06G0012450-3C, Sspon.06G0012450-4D, Sspon.07G0031250-1C
